S-adenosyl-L-methionine biosynthesis in Trichoderma asperellum CBS 433.97

Class: Amino-acid biosynthesis. Proteins placed by automatic annotation (unreviewed entries).

Sub-pathway: S-adenosyl-L-methionine from L-methionine
Step 1 of 1: methionine adenosyltransferase (EC 2.5.1.6). Genes: M441DRAFT_127372 (A0A2T3ZPC0)
  L-methionine + ATP + H2O = S-adenosyl-L-methionine + phosphate + diphosphate [RHEA:21080]

Not placed at a step:
Other members. Genes: M441DRAFT_25911 (A0A2T3ZBE6)
